Pathway: Glyoxylate and dicarboxylate metabolism - Vibrio navarrensis
KEGG pathway vnv00630
Organism: Vibrio navarrensis (Prokaryotes > Bacteria > other Gammaproteobacteria > Vibrio)
Projected from a reference pathway through KEGG orthologs, so not all of it need apply to this organism.
Only part of this genome's gene assignments is listed here.
Class: Metabolism > Carbohydrate metabolism

## Glyoxylate cycle (module M00012, complete in this genome)
(1) Acetyl-CoA + Oxaloacetate <=> Citrate. Citrate + CoA <=> Acetyl-CoA + H2O + Oxaloacetate (R00351, EC 2.3.3.1, 2.3.3.5). Catalysed by citrate synthase: IF132_11085; 2-methylcitrate synthase: prpC (IF132_08550).
(2) Citrate <=> cis-Aconitate. Citrate <=> cis-Aconitate + H2O (R01325, EC 4.2.1.3). Catalysed by aconitate hydratase 2 / 2-methylisocitrate dehydratase: acnB (IF132_18470).
(3) cis-Aconitate <=> Isocitrate. Isocitrate <=> cis-Aconitate + H2O (R01900, EC 4.2.1.3). Catalysed by aconitate hydratase 2 / 2-methylisocitrate dehydratase: acnB.
(4) Isocitrate => Glyoxylate. Isocitrate <=> Succinate + Glyoxylate (R00479, EC 4.1.3.1). Catalysed by isocitrate/methylisocitrate lyase: aceA (IF132_12310).
(5) Acetyl-CoA + Glyoxylate <=> (S)-Malate. (S)-Malate + CoA <=> Acetyl-CoA + H2O + Glyoxylate (R00472, EC 2.3.3.9). Catalysed by malate synthase: IF132_12315.
(6) (S)-Malate <=> Oxaloacetate. (S)-Malate + NAD+ <=> Oxaloacetate + NADH + H+ (R00342, EC 1.1.1.37). Catalysed by malate dehydrogenase: mdh (IF132_13525).

## Further reactions
* Acetyl-CoA => Acetoacetyl-CoA. 2 Acetyl-CoA <=> CoA + Acetoacetyl-CoA (R00238, EC 2.3.1.9). Catalysed by acetyl-CoA C-acetyltransferase: IF132_05220, IF132_05505.
* Glycine => L-Serine. 5,10-Methylenetetrahydrofolate + Glycine + H2O <=> Tetrahydrofolate + L-Serine (R00945, EC 2.1.2.1). Catalysed by glycine hydroxymethyltransferase: IF132_03595.
* Hydroxypyruvate => D-Glycerate. D-Glycerate + NAD+ <=> Hydroxypyruvate + NADH + H+ (R01388, EC 1.1.1.29). Catalysed by glycerate dehydrogenase: IF132_17630.
* Glycine => Ammonia. Glycine + Tetrahydrofolate + NAD+ <=> 5,10-Methylenetetrahydrofolate + Ammonia + CO2 + NADH + H+ (R01221, EC 1.4.1.27). Catalysed by glycine cleavage system P protein (glycine dehydrogenase): gcvP (IF132_03585); dihydrolipoyl dehydrogenase: lpdA (IF132_18385); glycine cleavage system T protein (aminomethyltransferase): gcvT (IF132_03605); glycine cleavage system H protein: gcvH (IF132_03590).
* Glycolate <=> Glyoxylate. Glycolate + NAD+ <=> Glyoxylate + NADH + H+ (R00717, EC 1.1.1.29). Catalysed by glycerate dehydrogenase: IF132_17630.
* L-Glutamate => L-Glutamine. ATP + L-Glutamate + Ammonia <=> ADP + Orthophosphate + L-Glutamine (R00253, EC 6.3.1.2). Catalysed by glutamine synthetase: glnA (IF132_14655).
* D-Glycerate => 2-Phospho-D-glycerate. D-Glycerate + ATP <=> 2-Phospho-D-glycerate + ADP (R08572, EC 2.7.1.165). Catalysed by glycerate 2-kinase: IF132_18475.
* Acetate => Acetyl-CoA. ATP + Acetate + CoA <=> AMP + Diphosphate + Acetyl-CoA (R00235, EC 6.2.1.1). Catalysed by acetyl-CoA synthetase: acs (IF132_16355).
* 4-Hydroxy-2-oxoglutarate <=> Pyruvate + Glyoxylate (R00470, EC 4.1.3.42). Catalysed by 2-dehydro-3-deoxyphosphogluconate aldolase / (4S)-4-hydroxy-2-oxoglutarate aldolase: IF132_14860.
* N-Formylderivatives => Formate. 10-Formyltetrahydrofolate + H2O <=> Formate + Tetrahydrofolate (R00944, EC 3.5.1.10). Catalysed by formyltetrahydrofolate deformylase: purU (IF132_10990).

## Modules complete in this genome
* Glyoxylate cycle (M00012)
* Glycine cleavage system (M00621)
